Acetoin degradation in Oceanobacillus limi

Class: Ketone degradation. Proteins placed by automatic annotation (unreviewed entries).

Other members. Genes: SAMN05216389_13013 (A0A1I0H9H6)
